Organism: Manihot esculenta
Source: CassavaCyc enzyme list, placed on PMN pathways by enzyme name (computationally predicted pathway/genome database)

Steps:
1. β-D-fructofuranose 1,6-bisphosphate + H2O => β-D-fructofuranose 6-phosphate + phosphate (EC 3.1.3.11; location: periplasm (sensu Gram-negative Bacteria), cytosol)
   enzyme: fructose-1,6-bisphosphatase, encoded by Manes.02G178700, Manes.10G097600, Manes.08G083500, Manes.09G100000, Manes.18G091300
   follows step 4
2. an [HPr protein]-Nπ-phospho-L-histidine [in] + D-glucopyranose [out] => D-glucopyranose 6-phosphate [in] + an [HPr]-L-histidine [in] (EC 2.7.1.199; location: inner membrane (sensu Gram-negative Bacteria))
   no enzyme is linked to this step in the database
3. α-D-glucose 6-phosphate <=> β-D-fructofuranose 6-phosphate (EC 5.3.1.9)
   enzyme: glucose-6-phosphate isomerase, encoded by Manes.02G146400, Manes.05G160800, Manes.18G027800, Manes.18G060600
4. ATP + β-D-fructofuranose 6-phosphate => H+ + ADP + β-D-fructofuranose 1,6-bisphosphate (EC 2.7.1.11)
   enzyme: 6-phosphofructokinase, encoded by Manes.11G031700, Manes.03G029300, Manes.05G157500, Manes.16G076300, Manes.16G106600, Manes.12G128200, Manes.13G098500, Manes.18G022600, Manes.14G038800, Manes.09G077800, Manes.09G085200
   follows step 1
5. β-D-fructofuranose 1,6-bisphosphate <=> glycerone phosphate + D-glyceraldehyde 3-phosphate (EC 4.1.2.13)
   enzyme: fructose-bisphosphate aldolase, encoded by Manes.11G158000, Manes.05G202700, Manes.01G004600, Manes.04G007900, Manes.06G063500, Manes.01G143100, Manes.04G083800, Manes.07G000100, Manes.14G108900, Manes.02G101600, Manes.08G021400
6. glycerone phosphate <=> D-glyceraldehyde 3-phosphate (EC 5.3.1.1)
   enzyme: triose-phosphate isomerase, encoded by Manes.11G089900, Manes.01G173500, Manes.04G078300, Manes.07G116700, Manes.02G132800
7. D-glyceraldehyde 3-phosphate + phosphate + NAD+ <=> H+ + 3-phospho-D-glyceroyl phosphate + NADH (EC 1.2.1.12)
   enzyme: glyceraldehyde-3-phosphate dehydrogenase, encoded by Manes.15G156700, Manes.11G072400, Manes.05G125200, Manes.12G015500, Manes.13G015200, Manes.17G107100, Manes.18G003300, Manes.14G007500, Manes.06G176700, Manes.14G054600, Manes.04G096300, Manes.06G116400
   follows step 5
8. 3-phospho-D-glyceroyl phosphate + ADP <=> 3-phospho-D-glycerate + ATP (EC 2.7.2.3)
   enzyme: phosphoglycerate kinase, encoded by Manes.14G008900, Manes.14G009000, Manes.09G066828, Manes.06G176400, Manes.06G176500
9. 3-phospho-D-glycerate <=> 2-phospho-D-glycerate (EC 5.4.2.11)
   enzyme: phosphoglycerate mutase, encoded by Manes.02G154900, Manes.13G091200, Manes.04G064800, Manes.09G162800
10. 3-phospho-D-glycerate <=> 2-phospho-D-glycerate (EC 5.4.2.12)
   enzyme: 2,3-bisphosphoglycerate-independent phosphoglycerate mutase, encoded by Manes.08G166700, Manes.02G064400, Manes.09G120000
   follows step 8
11. 2-phospho-D-glycerate <=> phosphoenolpyruvate + H2O (EC 4.2.1.11)
   enzyme: enolase, encoded by Manes.01G023200, Manes.09G060608, Manes.01G165700, Manes.14G033200, Manes.08G020200
   follows step 9
12. H+ + phosphoenolpyruvate + ADP => pyruvate + ATP (EC 2.7.1.40)
   enzyme: pyruvate kinase, encoded by Manes.10G054450, Manes.15G170100, Manes.16G035000, Manes.17G052300, Manes.03G171200, Manes.09G007300, Manes.14G007380, Manes.06G155200, Manes.09G061100, Manes.14G019870, Manes.07G056100, Manes.07G056300, Manes.15G034400, Manes.09G143000, Manes.04G160400, Manes.08G018800, Manes.08G050700
   follows step 13
13. H2O + pyruvate + ATP <=> 2 H+ + phosphate + phosphoenolpyruvate + AMP (EC 2.7.9.2)
   no enzyme is linked to this step in the database

Genes (82): Manes.02G178700, Manes.10G097600, Manes.08G083500, Manes.09G100000, Manes.18G091300, Manes.02G146400, Manes.05G160800, Manes.18G027800, Manes.18G060600, Manes.11G031700, Manes.03G029300, Manes.05G157500, Manes.16G076300, Manes.16G106600, Manes.12G128200, Manes.13G098500, Manes.18G022600, Manes.14G038800, Manes.09G077800, Manes.09G085200, Manes.11G158000, Manes.05G202700, Manes.01G004600, Manes.04G007900, Manes.06G063500, Manes.01G143100, Manes.04G083800, Manes.07G000100, Manes.14G108900, Manes.02G101600, Manes.08G021400, Manes.11G089900, Manes.01G173500, Manes.04G078300, Manes.07G116700, Manes.02G132800, Manes.15G156700, Manes.11G072400, Manes.05G125200, Manes.12G015500, Manes.13G015200, Manes.17G107100, Manes.18G003300, Manes.14G007500, Manes.06G176700, Manes.14G054600, Manes.04G096300, Manes.06G116400, Manes.14G008900, Manes.14G009000, Manes.09G066828, Manes.06G176400, Manes.06G176500, Manes.02G154900, Manes.13G091200, Manes.04G064800, Manes.09G162800, Manes.08G166700, Manes.02G064400, Manes.09G120000, Manes.01G023200, Manes.09G060608, Manes.01G165700, Manes.14G033200, Manes.08G020200, Manes.10G054450, Manes.15G170100, Manes.16G035000, Manes.17G052300, Manes.03G171200, Manes.09G007300, Manes.14G007380, Manes.06G155200, Manes.09G061100, Manes.14G019870, Manes.07G056100, Manes.07G056300, Manes.15G034400, Manes.09G143000, Manes.04G160400, Manes.08G018800, Manes.08G050700

The pathway described above is: glycolysis I (from glucose 6-phosphate)

Identifier: GLYCOLYSIS
Synonyms: Embden-Meyerhof pathway; Embden-Meyerhof-Parnas pathway; EMP pathway; glycolysis (plastidic)
Pathway class: Glycolysis
Linked pathways: pyruvate -> pyruvate decarboxylation to acetyl CoA -> Amino Acid Biosynthesis; 3-phospho-D-glycerate -> L-serine biosynthesis I; β-D-fructofuranose 6-phosphate -> D-allose degradation -> D-mannose degradation -> D-sorbitol degradation II
Evidence in the reference record: experimental

Summary (from the reference record of this pathway):
General Information: The glycolysis pathway represented here is also known as the 'Embden-Meyerhof-Parnas pathway'. First identified in yeast cells and mammalian tissue, it is now also seen as the 'central' metabolic pathway in plants, and can be found, if at least in part, in all organisms. Glycolysis has evolved as a catabolic anaerobic pathway that fulfills two essential functions: i) it oxidizes hexoses to generate ATP, reductants and pyruvate, and ii) it is an amphibolic pathway (pathway that involves both catabolism and anabolism) because it can reversibly produce hexoses from various low-molecular weight molecules. The ultimate purpose of the pathway is to convert carbon in its reduced form in storage carbohydrates (e.g. glycogen, starch and simpler carbohydrates such as sucrose, D-glucose and D-galactose). In plants, glycolysis is the predominant pathway fueling respiration (see TCA cycle II (plants and fungi)) because, unlike animal mitochondria, plant mitochondria rarely respire fatty acids. In plants, this pathway occurs in two different subcellular locations: the cytosol and plastids, which are the sites of sucrose degradation III (sucrose invertase) and starch degradation I, respectively. Whereas the plastidic glycolysis pathway (this pathway) is identical to the conventional microbial glycolysis, the cytosolic pathway (see glycolysis IV (plant cytosol)) is slightly modified. These pathways can interact with one another though the action of highly selective transporters present in the inner plastid envelope. In chloroplasts in the dark, as well as in plastids of non-photosynthetic tissues, the primary function of glycolysis I (from glucose 6-phosphate) is the degradation of starch to generate carbon skeletons, reductants and ATP for anabolic pathways such as that of fatty acid biosynthesis initiation I via pyruvate decarboxylation to acetyl CoA. In the cytosol, the same products are generated from the degradation of sucrose via glycolysis IV (plant cytosol). In developing oil seeds, phosphoenoylpyruvate derived from glycolysis IV (plant cytosol) is transported from the cytosol to plastids, where it is further converted to pyruvate then acetyl-CoA to fuel fatty acid and oil biosynthesis[PMID 17892448, 17557808]. The pathway starts with β-D-glucose 6-phosphate, which is made available from a variety of sources (in the plant plastids, it results from starch degradation I). The first committed step of glycolysis is the reversible conversion of β-D-glucose 6-phosphate into β-D-fructofuranose 6-phosphate by an hexose phosphate isomerase, which changes the pyranose configuration of glucose into the furanose configuration of fructose. The second step is catalyzed by a phosphofructokinase in the presence of ATP; this step is irreversible (in the cytosol of plants, see sucrose degradation III (sucrose invertase), an alternative enzyme uses diphosphate instead of ATP). The third step is catalyzed by an aldolase which cleaves fructose 1,6-bisphosphate into interconvertable (they are keto-enol tautomers) two three-carbon fragments: D-glyceraldehyde 3-phosphate and dihydroxyacetone phosphate. The interconversion of these tautomers is facilitated by a triose phosphate isomerase. The following reaction, which adds one phosphate residue to D-glyceraldehyde 3-phosphate to form 1,3-bisphospho-D-glycerate, is freely reversible and requires NAD+ and phosphate. The next step releases one molecule of ATP during the conversion of 1,3-bisphospho-D-glycerate into 3-phospho-D-glycerate by a Mg2+-dependent glyceraldehyde-3-phosphate kinase. The next step requires little energy change and leads to the reversible transfer of a phosphate group from the 3- to the 2-hydroxyl group of glycerate, leading to the formation of 2-phospho-D-glycerate. The removal of a molecule of water by an enolase in the presence of Mg2+ converts 2-phospho-D-glycerate into phosphoenolpyruvate (PEP). The final step of glycolysis involves the ketolization of PEP to pyruvate by a pyruvate kinase, leading to the release of a molecule of ATP. Note on the sucrose-starch relationship: Sucrose and starch biosyntheses are compartmentalized. Sucrose is synthesized in the cytosol, whereas starch is produced in the plastids. The two metabolic route intersect however at the level of 3-phospho-D-glycerate, which can be translocated across the chloroplast membrane via a 3PGA/Pi translocator.
